D-alanine biosynthesis in Aliirhizobium wenxiniae

Class: Amino-acid biosynthesis. Proteins placed by automatic annotation (unreviewed entries).

Sub-pathway: D-alanine from L-alanine
Step 1 of 1: alanine racemase (EC 5.1.1.1). Genes: HNQ72_001909 (A0A7W9Y502), HNQ72_001570 (A0A7X0CZA6)
  L-alanine = D-alanine [RHEA:20249]
